Vesicle trafficking > post-Golgi trafficking > clathrin coated vesicle (CCV) machinery > CCV accessory factor activities > clathrin assembly protein (PICALM9)
Populus trichocarpa, MapMan bin assignment (PLAZA 5.0)

Identifier: 22.3.1.8.5
Parent bin: Vesicle trafficking > post-Golgi trafficking > clathrin coated vesicle (CCV) machinery > CCV accessory factor activities

Genes assigned to this bin (1):
- LOC7457826 (putative clathrin assembly protein At1g25240)
